incomplete reductive TCA cycle in Hypericibacter adhaerens
Subsystem of Hypericibacter-adhaerens (paromita98/RECONSTRUCTION-OF-GENOME-SCALE-METABOLIC-MODEL), a genome-scale metabolic model of Hypericibacter adhaerens. It holds 14 reactions and 7 genes.

- NAD + L-Malate <-> H+ + NADH + Oxaloacetate in the cytosol. (S)-malate:NAD+ oxidoreductase (EC 1.1.1.37), encoded by NZ_CP042582_1_4872494_4873447 or NZ_CP042582_1_5237069_5236122.
- L-Malate <-> H2O + Fumarate in the cytosol. (S)-malate hydro-lyase (fumarate-forming) (EC 4.2.1.2), encoded by NZ_CP042582_1_1360981_1359605.
- Fumarate + Menaquinol 8 -> Succinate + Menaquinone 8 in the cytosol. fumarate reductase (EC 1.3.5.1), encoded by NZ_CP042582_1_5242369_5241689 or NZ_CP042582_1_5247734_5245953.
- ATP + CoA + Succinate <-> Phosphate + ADP + Succinyl-CoA in the cytosol. Succinate:CoA ligase (ADP-forming) (EC 6.2.1.5), encoded by NZ_CP042582_1_5234652_5233786 and NZ_CP042582_1_5235821_5234664.
- H+ + CO2 + Succinyl-CoA + 2 Reducedferredoxin <-> 2-Oxoglutarate + CoA + 2 Oxidizedferredoxin in the cytosol. 2-oxoglutarate synthase (EC 1.2.7.3, 1.2.7.9), no gene assigned.
- H+ + CO2 + Acetyl-CoA + 2 Reducedferredoxin <-> Pyruvate + CoA + 2 Oxidizedferredoxin in the cytosol. pyruvate ferredoxin oxidoreductase (EC 1.2.7.1, 1.2.7.2), no gene assigned.
- 2 H+ + Pyruvate + CoA + FMN -> CO2 + Acetyl-CoA + FMNH2 in the cytosol. PDH2 (EC 1.2.7.1, 1.2.7.2), no gene assigned.
- CoA + 2-Oxobutyrate + 2 Oxidizedferredoxin -> H+ + CO2 + Propionyl-CoA + 2 Reducedferredoxin in the cytosol. 2-oxobutanoate:ferredoxin 2-oxidoreductase (CoA-propionylating) (EC 1.2.7.1, 1.2.7.2), no gene assigned.
- Succinate + Ubiquinone-8 -> Fumarate + Ubiquinol-8 in the cytosol. fumarate reductase complex (i.e. FRD, involved in anaerobic respiration, repressed in aerobic respiration) (EC 1.3.5.1), encoded by NZ_CP042582_1_5242369_5241689 or NZ_CP042582_1_5247734_5245953.
- Fumarate + 2-Demethylmenaquinol 8 -> Succinate + 2-Demethylmenaquinone 8 in the cytosol. fumarate reductase (EC 1.3.5.1), encoded by NZ_CP042582_1_5242369_5241689 or NZ_CP042582_1_5247734_5245953.
- Succinate + Ubiquinone-6 -> Fumarate + Ubiquinol-6 in the cytosol. Succinic dehydrogenase (EC 1.3.5.1), encoded by NZ_CP042582_1_5242369_5241689 or NZ_CP042582_1_5247734_5245953.
- Fumarate [cytosol] + mql7 [extracellular space] <-> Succinate [cytosol] + Menaquinone 7 [extracellular space]. succinate dehydrogenase (menaquinol 7:0 proton) (EC 1.3.5.1), encoded by NZ_CP042582_1_5242369_5241689 or NZ_CP042582_1_5247734_5245953.
- Fumarate [cytosol] + methymenaquinol 7 [extracellular space] -> Succinate [cytosol] + methylmenaquinone 7 [extracellular space]. succinate dehydrogenase (methylmenaquinol 7: 0proton) (EC 1.3.5.1), encoded by NZ_CP042582_1_5242369_5241689 or NZ_CP042582_1_5247734_5245953.
- H+ + ATP + CoA + Itaconate <-> Phosphate + ADP + Itaconyl-CoA in the cytosol. Itaconate:CoA ligase (ADP-forming) (EC 6.2.1.5), encoded by NZ_CP042582_1_5234652_5233786 and NZ_CP042582_1_5235821_5234664.

Genes: NZ_CP042582_1_4872494_4873447, NZ_CP042582_1_5237069_5236122, NZ_CP042582_1_5234652_5233786, NZ_CP042582_1_5235821_5234664, NZ_CP042582_1_1360981_1359605, NZ_CP042582_1_5242369_5241689, NZ_CP042582_1_5247734_5245953